Organism: Poecilia latipinna. Proteins placed by automatic annotation (unreviewed entries).

Other members. Genes: ENSPLAG00000020145.1 (A0A3B3VX93)

Pathway: UDP-alpha-D-xylose biosynthesis (nucleotide-sugar biosynthesis) in Poecilia latipinna.
